Tetrahydrofolate biosynthesis in Mesobacillus persicus

Class: Cofactor biosynthesis. Proteins placed by automatic annotation (unreviewed entries).

Sub-pathway: 2-amino-4-hydroxy-6-hydroxymethyl-7,8-dihydropteridine diphosphate from 7,8-dihydroneopterin triphosphate
Step 3 of 4: dihydroneopterin aldolase (EC 4.1.2.25). Genes: SAMN05192533_12252 (A0A1H8JT46)
  7,8-dihydroneopterin = 6-hydroxymethyl-7,8-dihydropterin + glycolaldehyde [RHEA:10540]
Step 4 of 4: 2-amino-4-hydroxy-6-hydroxymethyldihydropteridine diphosphokinase (EC 2.7.6.3). Genes: SAMN05192533_12253 (A0A1H8JSM6)
  6-hydroxymethyl-7,8-dihydropterin + ATP = (7,8-dihydropterin-6-yl)methyl diphosphate + AMP + H(+) [RHEA:11412]

Sub-pathway: 7,8-dihydrofolate from 2-amino-4-hydroxy-6-hydroxymethyl-7,8-dihydropteridine diphosphate and 4-aminobenzoate
Step 1 of 2: dihydropteroate synthase (EC 2.5.1.15). Genes: SAMN05192533_12251 (A0A1H8JSV2)
  (7,8-dihydropterin-6-yl)methyl diphosphate + 4-aminobenzoate = 7,8-dihydropteroate + diphosphate [RHEA:19949]

Sub-pathway: 5,6,7,8-tetrahydrofolate from 7,8-dihydrofolate
Step 1 of 1: dihydrofolate reductase (EC 1.5.1.3). Genes: SAMN05192533_10630 (A0A1H8BGB2)
  (6S)-5,6,7,8-tetrahydrofolate + NADP(+) = 7,8-dihydrofolate + NADPH + H(+) [RHEA:15009]
